Organism: Micromonas commoda
Source: MapMan bin assignment (PLAZA 5.0)

Genes assigned to this bin (1):
- MCO14G374

MapMan bin: Photosynthesis > photophosphorylation > photosystem II > PS-II complex > component PsbX
Identifier: 1.1.1.2.12
Parent bin: Photosynthesis > photophosphorylation > photosystem II > PS-II complex
